Predicted complex ADCY6-ATP8B2-EBP-ENDOD1 and others
Organism: Homo sapiens
Complex Portal accession: CPX-22809

Components:
1. ADCY6 (Adenylate cyclase type 6, UniProt O43306)
2. SLC43A1 (Large neutral amino acids transporter small subunit 3, UniProt O75387)
3. SLC22A5 (Organic cation/carnitine transporter 2, UniProt O76082)
4. ENDOD1 (Endonuclease domain-containing 1 protein, UniProt O94919)
5. SLC6A8 (Sodium- and chloride-dependent creatine transporter 1, UniProt P48029)
6. ATP8B2 (Phospholipid-transporting ATPase ID, UniProt P98198)
7. EBP (3-beta-hydroxysteroid-Delta(8),Delta(7)-isomerase, UniProt Q15125)
8. PIGW (Glucosaminyl-phosphatidylinositol-acyltransferase PIGW, UniProt Q7Z7B1)
9. SLC43A2 (Large neutral amino acids transporter small subunit 4, UniProt Q8N370)
10. YIPF3 (Protein YIPF3, UniProt Q9GZM5)

hu.MAP: huMAP3_03783.1
Evidence: machine learning method evidence used in automatic assertion (ECO:0008004)